Phosphonate and phosphinate metabolism in Henningerozyma blattae
Subsystem of Tetrapisispora_blattae (Yeast-Species-GEMs, models), a genome-scale metabolic model of Henningerozyma blattae. It holds 18 reactions and 4 genes.

1. choline phosphate cytididyltransferase (r_0274), EC 2.7.7.15
   choline phosphate + CTP + H+ → CDP-choline + diphosphate  (cytoplasm)
   Genes: PCT1

2. phosphoethanolamine cytidyltransferase (r_0885), EC 2.7.7.14
   CTP + H+ + O-phosphoethanolamine → CDP-ethanolamine + diphosphate  (cytoplasm)
   Genes: ECT1

3. ethanolaminephosphotransferase (1-16:0, 2-16:1), ER membrane (r_2520), EC 2.7.8.1, 2.7.8.2
   diglyceride (1-16:0, 2-16:1) + CDP-ethanolamine → H+ + CMP + phosphatidylethanolamine (1-16:0, 2-16:1)  (endoplasmic reticulum membrane)
   Genes: EPT1

4. ethanolaminephosphotransferase (1-16:1, 2-16:1), ER membrane (r_2521), EC 2.7.8.1, 2.7.8.2
   diglyceride (1-16:1, 2-16:1) + CDP-ethanolamine → H+ + CMP + phosphatidylethanolamine (1-16:1, 2-16:1)  (endoplasmic reticulum membrane)
   Genes: EPT1

5. ethanolaminephosphotransferase (1-18:0, 2-16:1), ER membrane (r_2522), EC 2.7.8.1, 2.7.8.2
   diglyceride (1-18:0, 2-16:1) + CDP-ethanolamine → H+ + CMP + phosphatidylethanolamine (1-18:0, 2-16:1)  (endoplasmic reticulum membrane)
   Genes: EPT1

6. ethanolaminephosphotransferase (1-18:1, 2-16:1), ER membrane (r_2523), EC 2.7.8.1, 2.7.8.2
   diglyceride (1-18:1, 2-16:1) + CDP-ethanolamine → H+ + CMP + phosphatidylethanolamine (1-18:1, 2-16:1)  (endoplasmic reticulum membrane)
   Genes: EPT1

7. ethanolaminephosphotransferase (1-16:0, 2-18:1), ER membrane (r_2524), EC 2.7.8.1, 2.7.8.2
   diglyceride (1-16:0, 2-18:1) + CDP-ethanolamine → H+ + CMP + phosphatidylethanolamine (1-16:0, 2-18:1)  (endoplasmic reticulum membrane)
   Genes: EPT1

8. ethanolaminephosphotransferase (1-16:1, 2-18:1), ER membrane (r_2525), EC 2.7.8.1, 2.7.8.2
   diglyceride (1-16:1, 2-18:1) + CDP-ethanolamine → H+ + CMP + phosphatidylethanolamine (1-16:1, 2-18:1)  (endoplasmic reticulum membrane)
   Genes: EPT1

9. ethanolaminephosphotransferase (1-18:0, 2-18:1), ER membrane (r_2526), EC 2.7.8.1, 2.7.8.2
   diglyceride (1-18:0, 2-18:1) + CDP-ethanolamine → H+ + CMP + phosphatidylethanolamine (1-18:0, 2-18:1)  (endoplasmic reticulum membrane)
   Genes: EPT1

10. ethanolaminephosphotransferase (1-18:1, 2-18:1), ER membrane (r_2527), EC 2.7.8.1, 2.7.8.2
   diglyceride (1-18:1, 2-18:1) + CDP-ethanolamine → H+ + CMP + phosphatidylethanolamine (1-18:1, 2-18:1)  (endoplasmic reticulum membrane)
   Genes: EPT1

11. cholinephosphotransferase (1-16:0, 2-16:1), ER membrane (r_2528), EC 2.7.8.1, 2.7.8.2
   diglyceride (1-16:0, 2-16:1) + CDP-choline → H+ + CMP + phosphatidylcholine (1-16:0, 2-16:1)  (endoplasmic reticulum membrane)
   Genes: EPT1 or CPT1

12. cholinephosphotransferase (1-16:1, 2-16:1), ER membrane (r_2529), EC 2.7.8.1, 2.7.8.2
   diglyceride (1-16:1, 2-16:1) + CDP-choline → H+ + CMP + phosphatidylcholine (1-16:1, 2-16:1)  (endoplasmic reticulum membrane)
   Genes: EPT1 or CPT1

13. cholinephosphotransferase (1-18:0, 2-16:1), ER membrane (r_2530), EC 2.7.8.1, 2.7.8.2
   diglyceride (1-18:0, 2-16:1) + CDP-choline → H+ + CMP + phosphatidylcholine (1-18:0, 2-16:1)  (endoplasmic reticulum membrane)
   Genes: EPT1 or CPT1

14. cholinephosphotransferase (1-18:1, 2-16:1), ER membrane (r_2531), EC 2.7.8.1, 2.7.8.2
   diglyceride (1-18:1, 2-16:1) + CDP-choline → H+ + CMP + phosphatidylcholine (1-18:1, 2-16:1)  (endoplasmic reticulum membrane)
   Genes: EPT1 or CPT1

15. cholinephosphotransferase (1-16:0, 2-18:1), ER membrane (r_2532), EC 2.7.8.1, 2.7.8.2
   diglyceride (1-16:0, 2-18:1) + CDP-choline → H+ + CMP + phosphatidylcholine (1-16:0, 2-18:1)  (endoplasmic reticulum membrane)
   Genes: EPT1 or CPT1

16. cholinephosphotransferase (1-16:1, 2-18:1), ER membrane (r_2533), EC 2.7.8.1, 2.7.8.2
   diglyceride (1-16:1, 2-18:1) + CDP-choline → H+ + CMP + phosphatidylcholine (1-16:1, 2-18:1)  (endoplasmic reticulum membrane)
   Genes: EPT1 or CPT1

17. cholinephosphotransferase (1-18:0, 2-18:1), ER membrane (r_2534), EC 2.7.8.1, 2.7.8.2
   diglyceride (1-18:0, 2-18:1) + CDP-choline → H+ + CMP + phosphatidylcholine (1-18:0, 2-18:1)  (endoplasmic reticulum membrane)
   Genes: EPT1 or CPT1

18. cholinephosphotransferase (1-18:1, 2-18:1), ER membrane (r_2535), EC 2.7.8.1, 2.7.8.2
   diglyceride (1-18:1, 2-18:1) + CDP-choline → H+ + CMP + phosphatidylcholine (1-18:1, 2-18:1)  (endoplasmic reticulum membrane)
   Genes: EPT1 or CPT1